Fatty acid activation in Solemya velum gill symbiont WH
Subsystem of EMBL GEMs Solemya velum gill symbiont WH, a genome-scale metabolic model of Solemya velum gill symbiont WH. It holds 5 reactions and 3 genes.
The model file names no subsystems; reactions are grouped by the subsystem or pathway that their identifiers have in BiGG, VMH, KEGG or MetaCyc, so a group may be only a fragment of its pathway.

1. Fatty acid  CoA ligase  hexadecanoate, EC 6.2.1.3
   ATP + CoA + Hexadecanoate (n-C16:0) → AMP + Palmitoyl-CoA (n-C16:0CoA) + Diphosphate  (cytosol)
   Genes: WP_043116481.1 or BOW06_RS06805 [WP_043117497_1] or BOW06_RS07970 [WP_078453078_1]

2. Fatty acid  CoA ligase  hexadecenoate
   ATP + CoA + Hexadecenoate (n-C16:1) → AMP + Hexadecenoyl-CoA (n-C16:1CoA) + Diphosphate  (cytosol)
   Genes: WP_043116481.1 or BOW06_RS07970 [WP_078453078_1]

3. Fatty acid  CoA ligase  octadecanoate, EC 6.2.1.3
   ATP + CoA + Octadecanoate (n-C18:0) → AMP + Diphosphate + Stearoyl-CoA (n-C18:0CoA)  (cytosol)
   Genes: WP_043116481.1

4. Fatty acid  CoA ligase  octadecenoate
   ATP + CoA + Octadecenoate (n-C18:1) → AMP + Octadecenoyl-CoA (n-C18:1CoA) + Diphosphate  (cytosol)
   Genes: WP_043116481.1 or BOW06_RS07970 [WP_078453078_1]

5. Fatty-acid--CoA ligase (octanoate), EC 6.2.1.3
   ATP + CoA + Octanoate (n-C8:0) → AMP + Octanoyl-CoA (n-C8:0CoA) + Diphosphate  (cytosol)
   Genes: WP_043116481.1